Path2Models BMID000000142606: Retinol metabolism
Organism: Candidatus Nitrosopumilus sp. AR2
2 reactions and 2 genes.
The model assigns no subsystems; reactions are grouped by the KEGG pathway of their KEGG reaction, so a group may be only a fragment of its pathway. Arrows are two-way because the pipeline did not curate directions.

- H(+) + NADH(2-) + retinal <=> all-trans-retinol + NAD(+) in the intracellular. retinol:NAD+ oxidoreductase (EC 1.1.1.1, 1.1.1.105), encoded by NSED_RS02690 or NSED_RS06850.
- H(+) + retinal + NADPH <=> all-trans-retinol + NADP(+) in the intracellular. retinol: NADP+ oxidoreductase (EC 1.1.1.-, 1.1.1.105, 1.1.1.300), encoded by NSED_RS02690 or NSED_RS06850.